A KEGG organism pathway
Organism: Chromobacterium subtsugae (Prokaryotes > Bacteria > Betaproteobacteria > Chromobacterium)
Derived from the reference map by orthology, which does not show that the pathway is active here.
Only part of this genome's gene assignments is listed here.

Reaction sequence 1 (genes listed for only part of it):
Step 1: Acetyl-CoA + Oxaloacetate <=> Citrate. Citrate + CoA <=> Acetyl-CoA + H2O + Oxaloacetate (R00351, EC 2.3.3.5). Catalysed by 2-methylcitrate synthase: prpC (U6115_14595).
Step 2: Citrate <=> cis-Aconitate. Citrate <=> cis-Aconitate + H2O (R01325, EC 4.2.1.3). Catalysed by aconitate hydratase 2 / 2-methylisocitrate dehydratase: acnB (U6115_12865); aconitate hydratase A / 2-methylisocitrate dehydratase: acnA (U6115_12870).
Step 3: cis-Aconitate <=> Isocitrate. Isocitrate <=> cis-Aconitate + H2O (R01900, EC 4.2.1.3). Catalysed by aconitate hydratase 2 / 2-methylisocitrate dehydratase: acnB; aconitate hydratase A / 2-methylisocitrate dehydratase: acnA.
Step 4: Isocitrate => Glyoxylate. Isocitrate <=> Succinate + Glyoxylate (R00479, EC 4.1.3.1). Catalysed by isocitrate/methylisocitrate lyase: aceA (U6115_16675).
Step 5: Acetyl-CoA + Glyoxylate <=> (S)-Malate. (S)-Malate + CoA <=> Acetyl-CoA + H2O + Glyoxylate (R00472, EC 2.3.3.9). Catalysed by malate synthase: aceB (U6115_07910).
Step 6: (S)-Malate <=> Oxaloacetate. Reaction R00342.

Further reactions:
* Hydrogen peroxide => Oxygen. 2 Hydrogen peroxide <=> Oxygen + 2 H2O (R00009, EC 1.11.1.6). Catalysed by catalase: U6115_06600.
* Glycine => L-Serine. 5,10-Methylenetetrahydrofolate + Glycine + H2O <=> Tetrahydrofolate + L-Serine (R00945, EC 2.1.2.1). Catalysed by glycine hydroxymethyltransferase: glyA (U6115_18355).
* Glycine => Ammonia. Glycine + Tetrahydrofolate + NAD+ <=> 5,10-Methylenetetrahydrofolate + Ammonia + CO2 + NADH + H+ (R01221, EC 1.4.1.27). Catalysed by glycine cleavage system P protein (glycine dehydrogenase): gcvP (U6115_07295); glycine cleavage system T protein (aminomethyltransferase): gcvT (U6115_07285); glycine cleavage system H protein: gcvH (U6115_07290).
* Formate <=> CO2. Formate + NAD+ <=> H+ + CO2 + NADH (R00519, EC 1.17.1.9). Catalysed by formate dehydrogenase major subunit: fdnG (U6115_05065); formate dehydrogenase iron-sulfur subunit: fdxH (U6115_05060).
* Acetate => Acetyl-CoA. ATP + Acetate + CoA <=> AMP + Diphosphate + Acetyl-CoA (R00235, EC 6.2.1.1). Catalysed by acetyl-CoA synthetase: acs (U6115_08005).
* N-Formylderivatives => Formate. 10-Formyltetrahydrofolate + H2O <=> Formate + Tetrahydrofolate (R00944, EC 3.5.1.10). Catalysed by formyltetrahydrofolate deformylase: purU (U6115_15335).

Name of this pathway: Glyoxylate and dicarboxylate metabolism - Chromobacterium subtsugae
KEGG pathway csut00630
Class: Metabolism > Carbohydrate metabolism

Modules complete in this genome:
* Glyoxylate cycle (M00012)
